Ethanolamine degradation in Pseudescherichia vulneris NBRC 102420

Class: Amine and polyamine degradation. Proteins placed by automatic annotation (unreviewed entries).

Member: ethanolamine ammonia-lyase (EC 4.3.1.7). Genes: eutB (EV102420_31_00020, A0A090V5H8), eutC (EV102420_31_00030, A0A090V5U4)
  ethanolamine = acetaldehyde + NH4(+) [RHEA:15313]
